Nutrient uptake > transition metal homeostasis > transport > iron cation transporter (MAR1)
Marchantia polymorpha, MapMan bin assignment (MapMan store resource 538)

Identifier: 25.4.4.14
Parent bin: Nutrient uptake > transition metal homeostasis > transport

Genes assigned to this bin (1):
- mapoly0001s0146
